S-adenosyl-L-methionine biosynthesis in Calycomorphotria hydatis

Class: Amino-acid biosynthesis. Proteins placed by automatic annotation (unreviewed entries).

Sub-pathway: S-adenosyl-L-methionine from L-methionine
Step 1 of 1: methionine adenosyltransferase (EC 2.5.1.6). Genes: metK (V22_32330, A0A517TC72)
  L-methionine + ATP + H2O = S-adenosyl-L-methionine + phosphate + diphosphate [RHEA:21080]
